Cellular respiration > tricarboxylic acid cycle > isocitrate dehydrogenase heterodimer
Zostera marina, MapMan bin assignment (PLAZA 5.0)

Identifier: 2.3.3
Parent bin: Cellular respiration > tricarboxylic acid cycle
Child terms with annotated genes: Cellular respiration > tricarboxylic acid cycle > isocitrate dehydrogenase heterodimer > catalytic component (1); Cellular respiration > tricarboxylic acid cycle > isocitrate dehydrogenase heterodimer > regulatory component (2)

Cellular respiration > tricarboxylic acid cycle > isocitrate dehydrogenase heterodimer > catalytic component (1):
- Zosma04g25800

Cellular respiration > tricarboxylic acid cycle > isocitrate dehydrogenase heterodimer > regulatory component (2):
- Zosma05g11680
- Zosma01g42300
